# Teichoic acid biosynthesis - Borrelia coriaceae
KEGG pathway bcoi00552
Organism: Borrelia coriaceae (Prokaryotes > Bacteria > Spirochaetota > Borrelia)
Projected from a reference pathway through KEGG orthologs, so not all of it need apply to this organism.
Only part of this genome's gene assignments is listed here.
Class: Metabolism > Glycan biosynthesis and metabolism

[Reactions]
- di-trans,poly-cis-Undecaprenyl diphosphate => di-trans,poly-cis-Undecaprenyl phosphate. di-trans,poly-cis-Undecaprenyl diphosphate + H2O <=> di-trans,poly-cis-Undecaprenyl phosphate + Orthophosphate (R05627, EC 3.6.1.27). Catalysed by undecaprenyl-diphosphatase: bcCo53_000257.
